A KEGG organism pathway
Organism: Winmispira thermophila DSM 6192 (Prokaryotes > Bacteria > Spirochaetota > Winmispira)
Projected from a reference pathway through KEGG orthologs, so not all of it need apply to this organism.

Reactions:
L-Aspartate => 4-Phospho-L-aspartate. ATP + L-Aspartate <=> ADP + 4-Phospho-L-aspartate (R00480, EC 2.7.2.4). Catalysed by aspartate kinase: thrA (STHERM_c00530), STHERM_c05460.
Sulfate => Adenylyl sulfate. ATP + Sulfate <=> Diphosphate + Adenylyl sulfate (R00529, EC 2.7.7.4). Catalysed by bifunctional enzyme CysN/CysC: STHERM_c16170; sulfate adenylyltransferase subunit 2: STHERM_c16180.
Pyruvate + L-Aspartate 4-semialdehyde => (2S,4S)-4-Hydroxy-2,3,4,5-tetrahydrodipicolinate. L-Aspartate 4-semialdehyde + Pyruvate <=> (2S,4S)-4-Hydroxy-2,3,4,5-tetrahydrodipicolinate + H2O (R10147, EC 4.3.3.7). Catalysed by 4-hydroxy-tetrahydrodipicolinate synthase: STHERM_c08670.
(2S,4S)-4-Hydroxy-2,3,4,5-tetrahydrodipicolinate => 2,3,4,5-Tetrahydrodipicolinate. 2,3,4,5-Tetrahydrodipicolinate + NAD+ + H2O <=> (2S,4S)-4-Hydroxy-2,3,4,5-tetrahydrodipicolinate + NADH + H+ (R04198, EC 1.17.1.8). Catalysed by 4-hydroxy-tetrahydrodipicolinate reductase: STHERM_c08680.
(2S,4S)-4-Hydroxy-2,3,4,5-tetrahydrodipicolinate => 2,3,4,5-Tetrahydrodipicolinate. 2,3,4,5-Tetrahydrodipicolinate + NADP+ + H2O <=> (2S,4S)-4-Hydroxy-2,3,4,5-tetrahydrodipicolinate + NADPH + H+ (R04199, EC 1.17.1.8). Catalysed by 4-hydroxy-tetrahydrodipicolinate reductase: STHERM_c08680.

Other genes on the map:
STHERM_c19200: aspartate-semialdehyde dehydrogenase [K00133; EC 1.2.1.11]

The pathway described above: Monobactam biosynthesis - Winmispira thermophila DSM 6192
KEGG pathway sta00261
Class: Metabolism > Biosynthesis of other secondary metabolites
